Fatty acid biosynthesis in Trichoplax adhaerens
Subsystem of Path2Models BMID000000141392, a genome-scale metabolic model of Trichoplax adhaerens. It holds 46 reactions and 15 genes.
The model assigns no subsystems; reactions are grouped by the KEGG pathway of their KEGG reaction, so a group may be only a fragment of its pathway. Arrows are two-way because the pipeline did not curate directions.

1. Hexadecanoyl-[acyl-carrier protein:malonyl-CoA C-acyltransferase(decarboxylating, oxoacyl- and enoyl-reducing and thioester-hydrolysing) (MNXR1836_i), EC 1.3.1.10, 2.3.1.85
   H(+) + trans-Hexadec-2-enoyl-[acp] + NADPH <-> NADP(+) + palmitoyl-[acyl-carrier protein]  (intracellular)
   Genes: TRIADDRAFT_31339 or TRIADDRAFT_34034 or TRIADDRAFT_34041
   KEGG R04970

2. R07762 (MNXR36453_i), EC 2.3.1.179, 2.3.1.199, 2.3.1.41
   CO(2) + 3-Oxostearoyl-[acp] + holo-[acyl-carrier protein] <-> carboxyacetyl-[acyl-carrier protein] + palmitoyl-[acyl-carrier protein]  (intracellular)
   Genes: TRIADDRAFT_21737
   KEGG R07762

3. Oleoyl-[acyl-carrier protein] hydrolase (MNXR26748_i), EC 2.3.1.85, 3.1.2.14
   H2O + palmitoyl-[acyl-carrier protein] <-> H(+) + palmitate + holo-[acyl-carrier protein]  (intracellular)
   Genes: TRIADDRAFT_31339 or TRIADDRAFT_34034 or TRIADDRAFT_34041
   KEGG R01706

4. R08159 (MNXR26747_i), EC 3.1.2.14
   H2O + myristoyl-[acyl-carrier protein] <-> H(+) + myristate + holo-[acyl-carrier protein]  (intracellular)
   Genes: TRIADDRAFT_31339 or TRIADDRAFT_34034 or TRIADDRAFT_34041
   KEGG R08159

5. Tetradecanoyl-[acyl-carrier protein]:malonyl-[acyl-carrier-protein] C-acyltransferase (decarboxylating) (MNXR36129_i), EC 2.3.1.179, 2.3.1.180, 2.3.1.41, 2.3.1.85, 2.3.1.86
   CO(2) + 3-oxopalmitoyl-[acyl-carrier protein] + holo-[acyl-carrier protein] <-> carboxyacetyl-[acyl-carrier protein] + myristoyl-[acyl-carrier protein]  (intracellular)
   Genes: TRIADDRAFT_21737 or TRIADDRAFT_31339 or TRIADDRAFT_34034 or TRIADDRAFT_34041
   KEGG R04968

6. dodecanoyl-[acyl-carrier-protein]:malonyl-[acyl-carrier-protein] C-acyltransferase (decarboxylating) (MNXR54913_i), EC 2.3.1.179, 2.3.1.180, 2.3.1.41, 2.3.1.85, 2.3.1.86
   CO(2) + 3-Oxotetradecanoyl-[acp] + holo-[acyl-carrier protein] <-> carboxyacetyl-[acyl-carrier protein] + a dodecanoyl-[acp]  (intracellular)
   Genes: TRIADDRAFT_21737 or TRIADDRAFT_31339 or TRIADDRAFT_34034 or TRIADDRAFT_34041
   KEGG R04726

7. Dodecanoyl-[acyl-carrier protein]: malonyl-CoA C-acyltransferase(decarboxylating, oxoacyl- and enoyl-reducing and thioester-hydrolysing) (MNXR55309_i), EC 1.3.1.10, 2.3.1.85
   H(+) + trans-Dodec-2-enoyl-[acp] + NADPH <-> NADP(+) + a dodecanoyl-[acp]  (intracellular)
   Genes: TRIADDRAFT_31339 or TRIADDRAFT_34034 or TRIADDRAFT_34041
   KEGG R04725

8. Dodecanoyl-[acyl-carrier protein]:malonyl-CoA C-acyltransferase(decarboxylating, oxoacyl- and enoyl-reducing) (MNXR55308_i), EC 1.3.1.9, 2.3.1.86
   H(+) + NADH(2-) + trans-Dodec-2-enoyl-[acp] <-> a dodecanoyl-[acp] + NAD(+)  (intracellular)
   Genes: TRIADDRAFT_31339 or TRIADDRAFT_34034 or TRIADDRAFT_34041
   KEGG R04724

9. R07765 (MNXR1839_i), EC 1.3.1.93
   H(+) + NADH(2-) + (2E)-Octadecenoyl-[acp] <-> Octadecanoyl-[acyl-carrier protein] + NAD(+)  (intracellular)
   Genes: TRIADDRAFT_29423
   KEGG R07765

10. Acyl-[acyl-carrier-protein],hydrogen-donor:oxygen oxidoreductase (MNXR59480_i), EC 1.14.19.2
   Oleoyl-[acyl-carrier protein] + 2 H2O + an oxidized electron acceptor <-> Octadecanoyl-[acyl-carrier protein] + AH2 + dioxygen  (intracellular)
   Genes: TRIADDRAFT_63195
   KEGG R03370

11. Hexadecanoyl-[acyl-carrier protein]:malonyl-CoA C-acyltransferase(decarboxylating, oxoacyl- and enoyl-reducing) (MNXR1835_i), EC 1.3.1.9, 2.3.1.86
   H(+) + NADH(2-) + trans-Hexadec-2-enoyl-[acp] <-> NAD(+) + palmitoyl-[acyl-carrier protein]  (intracellular)
   Genes: TRIADDRAFT_31339 or TRIADDRAFT_34034 or TRIADDRAFT_34041
   KEGG R04969

12. Tetradecanoyl-[acyl-carrier protein]:malonyl-CoA C-acyltransferase(decarboxylating, oxoacyl- and enoyl-reducing) (MNXR1831_i), EC 1.3.1.9, 2.3.1.86
   H(+) + NADH(2-) + trans-Tetradec-2-enoyl-[acp] <-> myristoyl-[acyl-carrier protein] + NAD(+)  (intracellular)
   Genes: TRIADDRAFT_31339 or TRIADDRAFT_34034 or TRIADDRAFT_34041
   KEGG R04966

13. Tetradecanoyl-[acyl-carrier protein]:malonyl-CoA C-acyltransferase(decarboxylating, oxoacyl- and enoyl-reducing and thioester-hydrolysing) (MNXR1832_i), EC 1.3.1.10, 2.3.1.85
   H(+) + trans-Tetradec-2-enoyl-[acp] + NADPH <-> NADP(+) + myristoyl-[acyl-carrier protein]  (intracellular)
   Genes: TRIADDRAFT_31339 or TRIADDRAFT_34034 or TRIADDRAFT_34041
   KEGG R04967

14. (3R)-3-Hydroxypalmitoyl-[acyl-carrier-protein]:NADP+ oxidoreductase (MNXR190_i), EC 1.1.1.100, 2.3.1.85, 2.3.1.86
   H(+) + 3-oxopalmitoyl-[acyl-carrier protein] + NADPH <-> (3R)-3-Hydroxypalmitoyl-[acyl-carrier protein] + NADP(+)  (intracellular)
   Genes: TRIADDRAFT_31339 or TRIADDRAFT_34034 or TRIADDRAFT_34041
   KEGG R04543

15. (3R)-3-Hydroxypalmitoyl-[acyl-carrier-protein] hydro-lyase (MNXR146_i), EC 2.3.1.85, 2.3.1.86, 4.2.1.59, 4.2.1.61
   H2O + trans-Hexadec-2-enoyl-[acp] <-> (3R)-3-Hydroxypalmitoyl-[acyl-carrier protein]  (intracellular)
   Genes: TRIADDRAFT_31339 or TRIADDRAFT_34034 or TRIADDRAFT_34041
   KEGG R04544

16. (3R)-3-Hydroxytetradecanoyl-[acyl-carrier-protein]:NADP+ oxidoreductase (MNXR188_i), EC 1.1.1.100, 2.3.1.85, 2.3.1.86
   H(+) + 3-Oxotetradecanoyl-[acp] + NADPH <-> (3R)-3-Hydroxytetradecanoyl-[acyl-carrier protein] + NADP(+)  (intracellular)
   Genes: TRIADDRAFT_31339 or TRIADDRAFT_34034 or TRIADDRAFT_34041
   KEGG R04566

17. (3R)-3-Hydroxypalmitoyl-[acyl-carrier-protein] hydro-lyase (MNXR144_i), EC 2.3.1.85, 2.3.1.86, 4.2.1.59, 4.2.1.61
   H2O + trans-Tetradec-2-enoyl-[acp] <-> (3R)-3-Hydroxytetradecanoyl-[acyl-carrier protein]  (intracellular)
   Genes: TRIADDRAFT_31339 or TRIADDRAFT_34034 or TRIADDRAFT_34041
   KEGG R04568

18. (3R)-3-Hydroxydodecanoyl-[acyl-carrier-protein]:NADP+ oxidoreductase (MNXR186_i), EC 1.1.1.100, 2.3.1.85, 2.3.1.86
   H(+) + 3-Oxododecanoyl-[acp] + NADPH <-> (R)-3-Hydroxydodecanoyl-[acp] + NADP(+)  (intracellular)
   Genes: TRIADDRAFT_31339 or TRIADDRAFT_34034 or TRIADDRAFT_34041
   KEGG R04964

19. (3R)-3-Hydroxybutanoyl-[acyl-carrier-protein] hydro-lyase (MNXR142_i), EC 2.3.1.85, 2.3.1.86, 4.2.1.58, 4.2.1.59, 4.2.1.60, 4.2.1.61
   H2O + trans-Dodec-2-enoyl-[acp] <-> (R)-3-Hydroxydodecanoyl-[acp]  (intracellular)
   Genes: TRIADDRAFT_31339 or TRIADDRAFT_34034 or TRIADDRAFT_34041
   KEGG R04965

20. Decanoyl-[acyl-carrier protein]:malonyl-CoA C-acyltransferase(decarboxylating, oxoacyl- and enoyl-reducing and thioester-hydrolysing) (MNXR1826_i), EC 1.3.1.10, 2.3.1.85
   H(+) + trans-Dec-2-enoyl-[acp] + NADPH <-> decanoyl-[acyl-carrier protein] + NADP(+)  (intracellular)
   Genes: TRIADDRAFT_31339 or TRIADDRAFT_34034 or TRIADDRAFT_34041
   KEGG R04962

21. Decanoyl-[acyl-carrier protein]:malonyl-[acyl-carrier-protein] C-acyltransferase (decarboxylating) (MNXR36128_i), EC 2.3.1.179, 2.3.1.180, 2.3.1.41, 2.3.1.85, 2.3.1.86
   CO(2) + 3-Oxododecanoyl-[acp] + holo-[acyl-carrier protein] <-> decanoyl-[acyl-carrier protein] + carboxyacetyl-[acyl-carrier protein]  (intracellular)
   Genes: TRIADDRAFT_21737 or TRIADDRAFT_31339 or TRIADDRAFT_34034 or TRIADDRAFT_34041
   KEGG R04963

22. Decanoyl-[acyl-carrier protein]:malonyl-CoA C-acyltransferase(decarboxylating, oxoacyl- and enoyl-reducing) (MNXR1825_i), EC 1.3.1.9, 2.3.1.86
   H(+) + NADH(2-) + trans-Dec-2-enoyl-[acp] <-> decanoyl-[acyl-carrier protein] + NAD(+)  (intracellular)
   Genes: TRIADDRAFT_31339 or TRIADDRAFT_34034 or TRIADDRAFT_34041
   KEGG R04961

23. Octanoyl-[acyl-carrier protein]:malonyl-CoA C-acyltransferase(decarboxylating, oxoacyl- and enoyl-reducing) (MNXR1847_i), EC 1.3.1.9, 2.3.1.86
   H(+) + NADH(2-) + trans-Oct-2-enoyl-[acp] <-> NAD(+) + octanoyl-[acyl-carrier protein]  (intracellular)
   Genes: TRIADDRAFT_31339 or TRIADDRAFT_34034 or TRIADDRAFT_34041
   KEGG R04958

24. Hexanoyl-[acyl-carrier protein]:malonyl-CoA C-acyltransferase(decarboxylating, oxoacyl- and enoyl-reducing) (MNXR1845_i), EC 1.3.1.9, 2.3.1.86
   H(+) + NADH(2-) + trans-Hex-2-enoyl-[acp] <-> Hexanoyl-[acp] + NAD(+)  (intracellular)
   Genes: TRIADDRAFT_31339 or TRIADDRAFT_34034 or TRIADDRAFT_34041
   KEGG R04955

25. hexanoyl-[acyl-carrier protein]:malonyl-[acyl-carrier-protein] C-acyltransferase (decarboxylating) (MNXR36126_i), EC 2.3.1.179, 2.3.1.180, 2.3.1.41, 2.3.1.85, 2.3.1.86
   CO(2) + 3-Oxooctanoyl-[acp] + holo-[acyl-carrier protein] <-> carboxyacetyl-[acyl-carrier protein] + Hexanoyl-[acp]  (intracellular)
   Genes: TRIADDRAFT_21737 or TRIADDRAFT_31339 or TRIADDRAFT_34034 or TRIADDRAFT_34041
   KEGG R04957

26. Hexanoyl-[acyl-carrier protein]:oxoacyl- and enoyl-reducing and thioester-hydrolysing) (MNXR1846_i), EC 1.3.1.10, 2.3.1.85
   H(+) + trans-Hex-2-enoyl-[acp] + NADPH <-> Hexanoyl-[acp] + NADP(+)  (intracellular)
   Genes: TRIADDRAFT_31339 or TRIADDRAFT_34034 or TRIADDRAFT_34041
   KEGG R04956

27. (3R)-3-Hydroxydecanoyl-[acyl-carrier-protein]:NADP+ oxidoreductase (MNXR185_i), EC 1.1.1.100, 2.3.1.85, 2.3.1.86
   H(+) + 3-Oxodecanoyl-[acp] + NADPH <-> (3R)-3-Hydroxydecanoyl-[acyl-carrier protein] + NADP(+)  (intracellular)
   Genes: TRIADDRAFT_31339 or TRIADDRAFT_34034 or TRIADDRAFT_34041
   KEGG R04534

28. (3R)-3-Hydroxybutanoyl-[acyl-carrier-protein] hydro-lyase (MNXR141_i), EC 2.3.1.85, 2.3.1.86, 4.2.1.58, 4.2.1.59, 4.2.1.60, 4.2.1.61
   H2O + trans-Dec-2-enoyl-[acp] <-> (3R)-3-Hydroxydecanoyl-[acyl-carrier protein]  (intracellular)
   Genes: TRIADDRAFT_31339 or TRIADDRAFT_34034 or TRIADDRAFT_34041
   KEGG R04535

29. Octanoyl-[acyl-carrier protein]:malonyl-CoA C-acyltransferase(decarboxylating, oxoacyl- and enoyl-reducing and thioester-hydrolysing) (MNXR1848_i), EC 1.3.1.10, 2.3.1.85
   H(+) + trans-Oct-2-enoyl-[acp] + NADPH <-> NADP(+) + octanoyl-[acyl-carrier protein]  (intracellular)
   Genes: TRIADDRAFT_31339 or TRIADDRAFT_34034 or TRIADDRAFT_34041
   KEGG R04959

30. (3R)-3-Hydroxyoctanoyl-[acyl-carrier-protein]:NADP+ oxidoreductase (MNXR196_i), EC 1.1.1.100, 2.3.1.85, 2.3.1.86
   H(+) + 3-Oxooctanoyl-[acp] + NADPH <-> (3R)-3-Hydroxyoctanoyl-[acyl-carrier protein] + NADP(+)  (intracellular)
   Genes: TRIADDRAFT_31339 or TRIADDRAFT_34034 or TRIADDRAFT_34041
   KEGG R04536

31. (3R)-3-Hydroxybutanoyl-[acyl-carrier-protein] hydro-lyase (MNXR152_i), EC 2.3.1.85, 2.3.1.86, 4.2.1.58, 4.2.1.59, 4.2.1.61
   H2O + trans-Oct-2-enoyl-[acp] <-> (3R)-3-Hydroxyoctanoyl-[acyl-carrier protein]  (intracellular)
   Genes: TRIADDRAFT_31339 or TRIADDRAFT_34034 or TRIADDRAFT_34041
   KEGG R04537

32. (3R)-3-Hydroxyhexanoyl-[acyl-carrier-protein]:NADP+ oxidoreductase (MNXR195_i), EC 1.1.1.100, 2.3.1.85, 2.3.1.86
   H(+) + 3-Oxohexanoyl-[acp] + NADPH <-> (R)-3-Hydroxyhexanoyl-[acp] + NADP(+)  (intracellular)
   Genes: TRIADDRAFT_31339 or TRIADDRAFT_34034 or TRIADDRAFT_34041
   KEGG R04953

33. (3R)-3-Hydroxybutanoyl-[acyl-carrier-protein] hydro-lyase (MNXR151_i), EC 2.3.1.85, 2.3.1.86, 4.2.1.58, 4.2.1.59
   H2O + trans-Hex-2-enoyl-[acp] <-> (R)-3-Hydroxyhexanoyl-[acp]  (intracellular)
   Genes: TRIADDRAFT_31339 or TRIADDRAFT_34034 or TRIADDRAFT_34041
   KEGG R04954

34. Butyryl-[acyl-carrier protein]:malonyl-CoA C-acyltransferase(decarboxylating, oxoacyl- and enoyl-reducing and thioester-hydrolysing) (MNXR1844_i), EC 1.3.1.10
   H(+) + But-2-enoyl-[acyl-carrier protein] + NADPH <-> Butyryl-[acp] + NADP(+)  (intracellular)
   Genes: TRIADDRAFT_31339 or TRIADDRAFT_34034 or TRIADDRAFT_34041
   KEGG R04430

35. butyryl-[acyl-carrier protein]:malonyl-[acyl-carrier-protein] C-acyltransferase (decarboxylating) (MNXR36125_i), EC 2.3.1.179, 2.3.1.180, 2.3.1.41, 2.3.1.85, 2.3.1.86
   CO(2) + 3-Oxohexanoyl-[acp] + holo-[acyl-carrier protein] <-> carboxyacetyl-[acyl-carrier protein] + Butyryl-[acp]  (intracellular)
   Genes: TRIADDRAFT_21737 or TRIADDRAFT_31339 or TRIADDRAFT_34034 or TRIADDRAFT_34041
   KEGG R04952

36. Butyryl-[acyl-carrier protein]:malonyl-CoA C-acyltransferase(decarboxylating, oxoacyl- and enoyl-reducing) (MNXR1843_i), EC 1.3.1.9, 2.3.1.86
   H(+) + NADH(2-) + But-2-enoyl-[acyl-carrier protein] <-> Butyryl-[acp] + NAD(+)  (intracellular)
   Genes: TRIADDRAFT_31339 or TRIADDRAFT_34034 or TRIADDRAFT_34041
   KEGG R04429

37. Octanoyl-[acyl-carrier protein]:malonyl-[acyl-carrier-protein] C-acyltransferase (decarboxylating) (MNXR36127_i), EC 2.3.1.179, 2.3.1.180, 2.3.1.41, 2.3.1.85, 2.3.1.86
   CO(2) + 3-Oxodecanoyl-[acp] + holo-[acyl-carrier protein] <-> carboxyacetyl-[acyl-carrier protein] + octanoyl-[acyl-carrier protein]  (intracellular)
   Genes: TRIADDRAFT_21737 or TRIADDRAFT_31339 or TRIADDRAFT_34034 or TRIADDRAFT_34041
   KEGG R04960

38. Acyl-[acyl-carrier-protein]:malonyl-[acyl-carrier-protein] C-acyltransferase (decarboxylating) (MNXR36022_i), EC 2.3.1.179, 2.3.1.180, 2.3.1.41, 2.3.1.85, 2.3.1.86
   acetyl-[acyl-carrier protein] + carboxyacetyl-[acyl-carrier protein] <-> acetoacetyl-[acyl-carrier protein] + CO(2) + holo-[acyl-carrier protein]  (intracellular)
   Genes: TRIADDRAFT_31339 or TRIADDRAFT_34034 or TRIADDRAFT_34041 or TRIADDRAFT_21737
   KEGG R04355

39. Malonyl-CoA:[acyl-carrier-protein] S-malonyltransferase (MNXR35619_i), EC 2.3.1.0, 2.3.1.39, 2.3.1.85, 2.3.1.86
   CoA + carboxyacetyl-[acyl-carrier protein] <-> malonyl-CoA(5-) + holo-[acyl-carrier protein]  (intracellular)
   Genes: TRIADDRAFT_3541 or TRIADDRAFT_31339 or TRIADDRAFT_34034 or TRIADDRAFT_34041
   KEGG R01626

40. acetyl-CoA:[acyl-carrier-protein] S-acetyltransferase (MNXR35617_i), EC 2.3.1.179, 2.3.1.180, 2.3.1.38, 2.3.1.41, 2.3.1.85, 2.3.1.86
   CoA + acetyl-[acyl-carrier protein] <-> acetyl-CoA(4-) + holo-[acyl-carrier protein]  (intracellular)
   Genes: TRIADDRAFT_31339 or TRIADDRAFT_34034 or TRIADDRAFT_34041
   KEGG R01624

41. Acetyl-CoA:carbon-dioxide ligase (ADP-forming) (MNXR358_i), EC 6.4.1.2
   H(+) + malonyl-CoA(5-) + ADP + phosphate <-> acetyl-CoA(4-) + ATP + bicarbonate  (intracellular)
   Genes: TRIADDRAFT_22916
   KEGG R00742

42. (3R)-3-Hydroxybutanoyl-[acyl-carrier protein]:NADP+ oxidoreductase (MNXR15709_i), EC 1.1.1.100, 2.3.1.85, 2.3.1.86
   H(+) + acetoacetyl-[acyl-carrier protein] + NADPH <-> NADP(+) + (3R)-3-Hydroxybutanoyl-[acyl-carrier protein]  (intracellular)
   Genes: TRIADDRAFT_31339 or TRIADDRAFT_34034 or TRIADDRAFT_34041
   KEGG R04533

43. (3R)-3-Hydroxybutanoyl-[acyl-carrier-protein] hydro-lyase (MNXR7646_i), EC 4.2.1.58, 4.2.1.59
   H2O + But-2-enoyl-[acyl-carrier protein] <-> (3R)-3-Hydroxybutanoyl-[acyl-carrier protein]  (intracellular)
   Genes: TRIADDRAFT_31339 or TRIADDRAFT_34034 or TRIADDRAFT_34041
   KEGG R04428

44. R07763 (MNXR192_i), EC 1.1.1.100
   H(+) + 3-Oxostearoyl-[acp] + NADPH <-> 3-Hydroxyoctadecanoyl-[acp] + NADP(+)  (intracellular)
   Genes: TRIADDRAFT_26050
   KEGG R07763

45. R07764 (MNXR148_i), EC 4.2.1.134
   H2O + (2E)-Octadecenoyl-[acp] <-> 3-Hydroxyoctadecanoyl-[acp]  (intracellular)
   Genes: TRIADDRAFT_64088
   KEGG R07764

46. Palmitate:CoA ligase (AMP-forming) (MNXR2003_i), EC 6.2.1.12, 6.2.1.3
   diphosphate(3-) + AMP + palmitoyl-CoA <-> palmitate + CoA + ATP  (intracellular)
   Genes: TRIADDRAFT_36885 or TRIADDRAFT_49993 or TRIADDRAFT_50825 or TRIADDRAFT_25162 or TRIADDRAFT_28251
   KEGG R01280

Genes: TRIADDRAFT_31339, TRIADDRAFT_34034, TRIADDRAFT_34041, TRIADDRAFT_21737, TRIADDRAFT_3541, TRIADDRAFT_36885, TRIADDRAFT_49993, TRIADDRAFT_50825, TRIADDRAFT_25162, TRIADDRAFT_28251, TRIADDRAFT_22916, TRIADDRAFT_26050, TRIADDRAFT_64088, TRIADDRAFT_29423, TRIADDRAFT_63195